16bestgem Scytosiphon promiscuus MALE: NAD/NADP-NADH/NADPH cytosolic interconversion (yeast)
Organism: Scytosiphon promiscuus
4 reactions and 14 genes.

reaction | equation | compartment | EC | gene rule | PMID
GLU6PDEHYDROG-RXN: D-Glucose-6-phosphate:NADP+ 1-oxoreductase | D-glucopyranose 6-phosphate + NADP+ -> H+ + 6-phospho D-glucono-1,5-lactone + NADPH | cytosol | - | (S_promiscuus_M_contig13_2171_1) or (S_promiscuus_M_contig5_14449_1) or (S_promiscuus_M_contig42_13219_1) or (S_promiscuus_M_contig5_14440_1) or (S_promiscuus_M_contig8_17986_1) or (S_promiscuus_M_contig5_14440_1 and S_promiscuus_M_contig5_14449_1) | -
ISOCITDEH-RXN: IDH (ambiguous) | D-threo-isocitrate + NADP+ <-> 2-oxoglutarate + CO2 + NADPH | cytosol | - | S_promiscuus_M_contig10_1212_1 | -
NAD-KIN-RXN: ATP:NAD+ 2'-phosphotransferase | NAD+ + ATP -> H+ + NADP+ + ADP | cytosol | - | (S_promiscuus_M_contig5_14814_1) or (S_promiscuus_M_contig28_8149_1) or (S_promiscuus_M_contig37_11337_1) or (S_promiscuus_M_contig29_8450_1) or (S_promiscuus_M_contig23_6881_1) or (S_promiscuus_M_contig3_9322_1) or (S_promiscuus_M_contig13_2577_1) or (S_promiscuus_M_contig30_9781_1) | -
NADH-KINASE-RXN: NADH kinase | NADH + ATP -> H+ + NADPH + ADP | cytosol | - | (S_promiscuus_M_contig29_8450_1) or (S_promiscuus_M_contig37_11337_1) | -

Genes: S_promiscuus_M_contig13_2171_1, S_promiscuus_M_contig5_14449_1, S_promiscuus_M_contig42_13219_1, S_promiscuus_M_contig5_14440_1, S_promiscuus_M_contig8_17986_1, S_promiscuus_M_contig10_1212_1, S_promiscuus_M_contig5_14814_1, S_promiscuus_M_contig28_8149_1, S_promiscuus_M_contig37_11337_1, S_promiscuus_M_contig29_8450_1, S_promiscuus_M_contig23_6881_1, S_promiscuus_M_contig3_9322_1, S_promiscuus_M_contig13_2577_1, S_promiscuus_M_contig30_9781_1